One subsystem of EMBL GEMs Corynebacterium halotolerans YIM 70093 DSM 44683, a genome-scale metabolic model of Corynebacterium halotolerans YIM 70093 DSM 44683: 38 reactions and 20 genes.
The model file names no subsystems; reactions are grouped by the subsystem or pathway that their identifiers have in BiGG, VMH, KEGG or MetaCyc, so a group may be only a fragment of its pathway.

1. Calcium (Ca+2) transport out via proton antiport (periplasm)
   Calcium [cytosol] + H+ [periplasm] -> H+ [cytosol] + Calcium [periplasm]
   Genes: WP_015399794.1

2. Calcium / sodium antiporter (1:1)
   Calcium [cytosol] + Sodium [periplasm] <-> Sodium [cytosol] + Calcium [periplasm]
   Genes: WP_015401455.1 or WP_027004183.1

3. Chloride transport out via proton antiport (2:1) (periplasm)
   H+ [cytosol] + 2 Chloride [periplasm] -> 2 Chloride [cytosol] + H+ [periplasm]
   Genes: WP_015400186.1

4. Glycosyl transferase
   Enterochelin + UDPglucose -> H+ + UDP + Enterobactin monoglycosylated  (cytosol)

5. Glycosyl transferase
   UDPglucose + Enterobactin monoglycosylated -> H+ + UDP + Salmochelin-S4  (cytosol)

6. FMNH2-dependent monooxygenase (methanesulfonate), EC 1.14.14.5
   Reduced FMN + Methanesulfonate + O2 -> Formaldehyde + FMN + H+ + H2O + Sulfite  (cytosol)
   Genes: WP_015400671.1

7. Enterochelin transport (secretion periplasm)
   Enterochelin [periplasm] + H+ [periplasm] -> H+ [cytosol] + Enterochelin [extracellular space]
   Genes: WP_015401775.1

8. Mercury (Hg+2) ABC transporter (periplasm)
   ATP [cytosol] + H2O [cytosol] + Hg2+ [cytosol] -> ADP [cytosol] + H+ [cytosol] + Phosphate [cytosol] + Hg2+ [periplasm]
   Genes: WP_015401738.1 or WP_081602194.1

9. Mercury (Hg+2) transport out via proton antiport (periplasm)
   Hg2+ [cytosol] + H+ [periplasm] -> H+ [cytosol] + Hg2+ [periplasm]
   Genes: WP_015402245.1

10. Magnesium (Mg+2) ABC transporter (ubtake, periplasm), EC 3.6.3.2
   ATP [cytosol] + H2O [cytosol] + Magnesium [periplasm] -> ADP [cytosol] + H+ [cytosol] + Magnesium [cytosol] + Phosphate [cytosol]
   Genes: WP_015399716.1

11. Sodium transport out via proton antiport (cytoplasm to periplasm)
   Sodium [cytosol] + H+ [periplasm] -> H+ [cytosol] + Sodium [periplasm]
   Genes: WP_015399794.1

12. Ammonia reversible transport (periplasm)
   Ammonium [periplasm] <-> Ammonium [cytosol]
   Genes: none (spontaneous)

13. Nickle (Ni+2) ABC transporter (periplasm), EC 3.6.3.24
   ATP [cytosol] + H2O [cytosol] + Nickel [cytosol] -> ADP [cytosol] + H+ [cytosol] + Phosphate [cytosol] + Nickel [periplasm]
   Genes: WP_015401738.1 or WP_081602194.1

14. Nickle (Ni+2) transport out via proton antiport (periplasm)
   Nickel [cytosol] + H+ [periplasm] -> H+ [cytosol] + Nickel [periplasm]
   Genes: WP_015402245.1 or WP_027004550.1

15. O2 transport via diffusion (periplasm)
   O2 [periplasm] <-> O2 [cytosol]
   Genes: none (spontaneous)

16. Salmochelin S4 transport secretion periplasm
   H+ [periplasm] + Salmochelin-S4 [periplasm] -> H+ [cytosol] + Salmochelin-S4 [extracellular space]

17. Cadmium (Cd+2) ABC transporter (periplasm), EC 3.6.3.46
   ATP [cytosol] + Cadmium [cytosol] + H2O [cytosol] -> ADP [cytosol] + H+ [cytosol] + Phosphate [cytosol] + Cadmium [periplasm]
   Genes: WP_015401738.1 or WP_081602194.1

18. Cadmium (+2) transport in via permease (no H+)
   Cadmium [periplasm] -> Cadmium [cytosol]
   Genes: WP_015400505.1

19. Cadmium (Cd+2) transport out via proton antiport (periplasm)
   Cadmium [cytosol] + H+ [periplasm] -> H+ [cytosol] + Cadmium [periplasm]
   Genes: WP_015402245.1 or WP_027004550.1

20. Cobalt (Co+2) ABC transporter (periplasm)
   ATP [cytosol] + Co2+ [cytosol] + H2O [cytosol] -> ADP [cytosol] + H+ [cytosol] + Phosphate [cytosol] + Co2+ [periplasm]
   Genes: WP_015401738.1 or WP_081602194.1

21. Cobalt transport in via permease (no H+)
   Co2+ [periplasm] -> Co2+ [cytosol]
   Genes: WP_015400505.1

22. Cobalt (Co+2) transport out via proton antiport (periplasm)
   Co2+ [cytosol] + H+ [periplasm] -> H+ [cytosol] + Co2+ [periplasm]
   Genes: WP_015402245.1 or WP_027004550.1

23. Copper (Cu+2) ABC transporter (periplasm), EC 3.6.3.4
   ATP [cytosol] + Cu2+ [cytosol] + H2O [cytosol] -> ADP [cytosol] + H+ [cytosol] + Phosphate [cytosol] + Cu2+ [periplasm]
   Genes: WP_015401738.1 or WP_081602194.1

24. Copper transport in via permease (no H+)
   Cu2+ [periplasm] -> Cu2+ [cytosol]
   Genes: WP_015400505.1

25. Iron (II) transport via ABC system (periplasm)
   ATP [cytosol] + H2O [cytosol] + Fe2+ [periplasm] -> ADP [cytosol] + Fe2+ [cytosol] + H+ [cytosol] + Phosphate [cytosol]
   Genes: WP_015400925.1 or WP_015401604.1

26. Iron (Fe+2) transport out via proton antiport (periplasm)
   Fe2+ [cytosol] + H+ [periplasm] -> H+ [cytosol] + Fe2+ [periplasm]
   Genes: WP_015402245.1

27. Iron (II) transport in via proton symport (periplasm)
   Fe2+ [periplasm] + H+ [periplasm] -> Fe2+ [cytosol] + H+ [cytosol]
   Genes: WP_015402268.1

28. Iron (+2) transport in via permease (no H+)
   Fe2+ [periplasm] -> Fe2+ [cytosol]
   Genes: WP_015400505.1

29. Ferroxidase, EC 1.16.3.1
   4 Fe2+ + 4 H+ + O2 -> 4 Fe3+ + 2 H2O  (periplasm)
   Genes: WP_027004539.1

30. Potassium transport in via proton symport (periplasm)
   H+ [periplasm] + Potassium [periplasm] -> H+ [cytosol] + Potassium [cytosol]
   Genes: WP_015400203.1

31. Potassium transport out via proton antiport (periplasm)
   Potassium [cytosol] + H+ [periplasm] -> H+ [cytosol] + Potassium [periplasm]
   Genes: WP_015399794.1

32. Manganese (Mn+2) transport out via proton antiport (periplasm)
   Mn2+ [cytosol] + H+ [periplasm] -> H+ [cytosol] + Mn2+ [periplasm]
   Genes: WP_015402245.1 or WP_027004550.1

33. Manganese transport in via permease (no H+)
   Mn2+ [periplasm] -> Mn2+ [cytosol]
   Genes: WP_015400505.1

34. Nitrite transport in via proton symport, reversible (periplasm)
   H+ [periplasm] + Nitrite [periplasm] <-> H+ [cytosol] + Nitrite [cytosol]
   Genes: WP_015400637.1 or WP_027004232.1

35. Nitrate transport in via nitrite antiport (periplasm)
   Nitrite [cytosol] + Nitrate [periplasm] -> Nitrate [cytosol] + Nitrite [periplasm]
   Genes: WP_015400637.1

36. Zinc (Zn+2) ABC transporter, efflux (periplasm), EC 3.6.3.5
   ATP [cytosol] + H2O [cytosol] + Zinc [cytosol] -> ADP [cytosol] + H+ [cytosol] + Phosphate [cytosol] + Zinc [periplasm]
   Genes: WP_015401737.1 or WP_015401738.1 or WP_081602194.1

37. Zinc transport in via permease (no H+)
   Zinc [periplasm] -> Zinc [cytosol]
   Genes: WP_015400505.1

38. Zinc (Zn+2) transport out via proton antiport (periplasm)
   Zinc [cytosol] + H+ [periplasm] -> H+ [cytosol] + Zinc [periplasm]
   Genes: WP_015402245.1 or WP_027004550.1

Genes: WP_015399794.1, WP_015401455.1, WP_027004183.1, WP_015401738.1, WP_081602194.1, WP_015402245.1, WP_027004550.1, WP_015400505.1, WP_015400186.1, WP_015400671.1, WP_015400925.1, WP_015401604.1, WP_015402268.1, WP_015401775.1, WP_027004539.1, WP_015400203.1, WP_015399716.1, WP_015400637.1, WP_027004232.1, WP_015401737.1

Subsystem: Inorganic Ion Transport and Metabolism